MapMan bin: Secondary metabolism > terpenoids > carotenoid biosynthesis > xanthophylls > violaxanthin de-epoxidase (VDE)
Species: Brachypodium distachyon
Database: MapMan bin assignment (PLAZA 5.0)
Identifier: 9.1.6.2.2
Parent bin: Secondary metabolism > terpenoids > carotenoid biosynthesis > xanthophylls

Genes assigned to this bin (1):
- LOC100829969 (violaxanthin de-epoxidase, chloroplastic)
